Oxidative phosphorylation in Rhizobium subbaraonis

Class: Energy metabolism. Proteins placed by automatic annotation (unreviewed entries).

Member: cytochrome-c oxidase (EC 7.1.1.9). Genes: SAMN05892877_101229 (A0A285U1A1), SAMN05892877_110165 (A0A285ULY4), SAMN05892877_110226 (A0A285UM86)
  4 Fe(II)-[cytochrome c] + O2 + 8 H(+)(in) = 4 Fe(III)-[cytochrome c] + 2 H2O + 4 H(+)(out) [RHEA:11436]
Other members. Genes: SAMN05892877_110229 (A0A285UNK6), SAMN05892877_110162 (A0A285UQ96), SAMN05892877_11425 (A0A285UY06)
